# Lysine degradation - Mycoplasmoides gallisepticum CA06_2006.052-5-2P
KEGG pathway mgac00310
Organism: Mycoplasmoides gallisepticum CA06_2006.052-5-2P (Prokaryotes > Bacteria > Mycoplasmatota > Mycoplasmoides)
Derived from the reference map by orthology, which does not show that the pathway is active here.
Class: Metabolism > Amino acid metabolism

Reactions
  Enzyme N6-(dihydrolipoyl)lysine => Enzyme N6-(lipoyl)lysine. Enzyme N6-(dihydrolipoyl)lysine + NAD+ <=> Enzyme N6-(lipoyl)lysine + NADH + H+ (R07618, EC 1.8.1.4). Catalysed by dihydrolipoyl dehydrogenase: lpd (HFMG06CAA_3727).
  4-Trimethylammoniobutanal => 4-Trimethylammoniobutanoate. 4-Trimethylammoniobutanal + NAD+ + H2O <=> 4-Trimethylammoniobutanoate + NADH + H+ (R03283, EC 1.2.1.3). Catalysed by aldehyde dehydrogenase (NAD+): HFMG06CAA_5396, HFMG06CAA_5559.
